Vesicle trafficking > multi-pathway trafficking regulation > clathrin coated vesicle (CCV) machinery > AP-3 cargo adaptor complex > small subunit sigma (AP3S)
Beta vulgaris subsp. vulgaris, MapMan bin assignment (MapMan store resource 534)

Identifier: 22.5.1.4.4
Parent bin: Vesicle trafficking > multi-pathway trafficking regulation > clathrin coated vesicle (CCV) machinery > AP-3 cargo adaptor complex

Genes assigned to this bin (1):
- bv6_128770_ymks
